ZBP1(DAI) mediated induction of type I IFNs

Organism: Drosophila melanogaster
Source: Reactome R-DME-1606322

Inferred computationally, by protein orthology, from the curated human pathway; names of forms and residue numbers follow that pathway's proteins.

Part of: Cytosolic sensors of pathogen-associated DNA
Child pathways:
- RIP-mediated NFkB activation via ZBP1

References, PMID: 17618271, 18941233, 18375758, 11842111, 18771559, 19590578, 19846511

Members (sub-pathways included) (9): Dif, IKKbeta, Myd88, Rel, cact, dl, kappaB-Ras, key, mle